Lysine biosynthesis in Marmoricola solisilvae YR1

Genome GCF_031656915.1 (Actinomycetota); 11 of 12 orthologous groups present.

- MetL1, Aspartate kinase (COG0527; EC 2.7.2.4): Q9R13_RS12770 (WP_310961557.1, 429 aa)
  L-aspartate + ATP = 4-phospho-L-aspartate + ADP
- Asd, Aspartate-semialdehyde dehydrogenase (COG0136; EC 1.2.1.11): Q9R13_RS12765 (WP_310961556.1, 341 aa)
  L-aspartate 4-semialdehyde + phosphate + NADP(+) = 4-phospho-L-aspartate + NADPH + H(+)
- DapA, 4-hydroxy-tetrahydrodipicolinate synthase (COG0329; EC 4.3.3.7): Q9R13_RS04805 (WP_310963951.1, 317 aa), Q9R13_RS15545 (WP_310962083.1, 304 aa), Q9R13_RS19940 (WP_310962923.1, 297 aa)
  L-aspartate 4-semialdehyde + pyruvate = (2S,4S)-4-hydroxy-2,3,4,5-tetrahydrodipicolinate + H2O + H(+)
- DapB, 4-hydroxy-tetrahydrodipicolinate reductase (COG0289; EC 1.17.1.8): Q9R13_RS19885 (WP_310962912.1, 248 aa)
  (1) (S)-2,3,4,5-tetrahydrodipicolinate + NAD(+) + H2O = (2S,4S)-4-hydroxy-2,3,4,5-tetrahydrodipicolinate + NADH + H(+). (2) (S)-2,3,4,5-tetrahydrodipicolinate + NADP(+) + H2O = (2S,4S)-4-hydroxy-2,3,4,5-tetrahydrodipicolinate + NADPH + H(+)
- DapD, Tetrahydrodipicolinate N-succinyltransferase (COG2171; EC 2.3.1.117): Q9R13_RS16910 (WP_310962343.1, 328 aa)
  (S)-2,3,4,5-tetrahydrodipicolinate + succinyl-CoA + H2O = (S)-2-succinylamino-6-oxoheptanedioate + CoA
- AbgB, N-acetyldiaminopimelate deacetylase (COG1473; EC 3.5.1.47): Q9R13_RS07635 (WP_310964479.1, 395 aa), Q9R13_RS08985 (WP_310964761.1, 423 aa)
  N-acetyl-(2S,6S)-2,6-diaminopimelate + H2O = (2S,6S)-2,6-diaminopimelate + acetate
- DapF, Diaminopimelate epimerase (COG0253; EC 5.1.1.7): Q9R13_RS08110 (WP_310964583.1, 274 aa)
  (2S,6S)-2,6-diaminopimelate = meso-2,6-diaminopimelate
- LysA, Diaminopimelate decarboxylase (COG0019; EC 4.1.1.20): Q9R13_RS18525 (WP_310962644.1, 484 aa)
  meso-2,6-diaminopimelate + H(+) = L-lysine + CO2
- ARO8, 2-aminoadipate aminotransferase (COG1167; EC 2.6.1.39): Q9R13_RS10565 (WP_310961138.1, 428 aa)
  L-2-aminoadipate + 2-oxoglutarate = 2-oxoadipate + L-glutamate
- LysX, LysW-2-aminoadipate ligase (COG0189; EC 6.3.2.43): Q9R13_RS16735 (WP_310962308.1, 286 aa)
  [amino-group carrier protein]-C-terminal-L-glutamate + L-2-aminoadipate + ATP = [amino-group carrier protein]-C-terminal-N-(1,4-dicarboxybutan-1-yl)-L-glutamine + ADP + phosphate + H(+)
- Lys2b, 2-aminoadipate reductase (COG3320; EC 1.2.1.31): Q9R13_RS03980 (WP_310963783.1, 670 aa)
  (1) (S)-2-amino-6-oxohexanoate + NADP(+) + H2O = L-2-aminoadipate + NADPH + 2 H(+). (2) (S)-2-amino-6-oxohexanoate + NAD(+) + H2O = L-2-aminoadipate + NADH + 2 H(+)
Not found in this genome: Saccharopine reductase (COG1748)
